# ABC transporters - Halopseudomonas maritima
KEGG pathway harr02010
Organism: Halopseudomonas maritima (Prokaryotes > Bacteria > other Gammaproteobacteria > Halopseudomonas)
Genes are placed on KEGG's reference pathway by orthology. The organism may not use every step.
Class: Environmental Information Processing > Membrane transport

[Interactions and regulation (reference wiring, genes placed by orthology)]
- Sulfate/Thiosulfate is linked to the complex of HV822_07160 [cysA] + cysW + cysT + cysP (relation type not given).
- Orthophosphate is linked to the complex of pstB + pstA + HV822_09025 [pstC] + HV822_09020 [pstS]/HV822_09580 [pstS] (relation type not given).
- Nitrate/Nitrite/Cyanate is linked to the complex of HV822_05375 [nrtC] + HV822_05380 [nrtB] + HV822_05385 [nrtA] (relation type not given).
- Orthophosphoric monoester is linked to the complex of HV822_14550 [phnC] + phnE/HV822_14545 [phnE] + HV822_14555 [phnD] (relation type not given).
- Fe3+ is linked to the complex of HV822_02560 [afuC] + HV822_05795 [afuB] + HV822_05800 [afuA] (relation type not given).
- Molybdate is linked to the complex of modC + modB + modA (relation type not given).
- Putrescine is linked to the complex of HV822_10285 [potI] + potA + HV822_09870 [potF]/HV822_10300 [potF]/HV822_10305 [potF] + HV822_10290 [potH] (relation type not given).
- L-Lysine/L-Arginine/L-Ornithine is linked to the complex of HV822_10570 [putative lysine/arginine/ornithine/histidine/octopine transport system permease protein] + HV822_10560 [putative lysine/arginine/ornithine/histidine/octopine transport system ATP-binding protein] + HV822_10575 [putative lysine/arginine/ornithine/histidine/octopine transport system permease protein] + HV822_10565 [putative lysine/arginine/ornithine/histidine/octopine transport system substrate-binding protein] (relation type not given).
- L-Valine/L-Leucine/L-Isoleucine is linked to the complex of HV822_14510 [livF] + livG + livM + livH + HV822_14375 [livK]/HV822_14530 [livK] (relation type not given).
- Urea is linked to the complex of urtE + urtD + urtC + urtB + urtA (relation type not given).
- Phospholipid is linked to the complex of HV822_04890 [mlaF]/HV822_12760 [mlaF] + mlaE/HV822_04885 [mlaE] + HV822_12775 [mlaC] + mlaD/HV822_04895 [mlaD] + HV822_12780 [mlaB] (relation type not given).
- Adenosine/Inosine/Uridine is linked to the complex of HV822_06120 [bmpA]/HV822_07955 [bmpA]/HV822_10675 [bmpA] + HV822_06110 [nupC]/HV822_08310 [nupC]/HV822_10690 [nupC] + HV822_06095 [nupA]/HV822_08300 [nupA]/HV822_10680 [nupA] + HV822_06115 [nupB]/HV822_08305 [nupB]/HV822_10685 [nupB] (relation type not given).

[Genes]
- cysP (HV822_07175): thiosulfate ABC transporter substrate-binding protein CysP [K02048]
- cysT (HV822_07170): sulfate/thiosulfate ABC transporter permease CysT [K02046]
- cysW (HV822_07165): sulfate/thiosulfate ABC transporter permease CysW [K02047]
- HV822_07160: TOBE-like domain-containing protein [K02045; EC 7.3.2.3]
- HV822_05385: ABC transporter substrate-binding protein [K15576]
- HV822_05380: ABC transporter permease [K15577]
- HV822_05375: ABC transporter ATP-binding protein [K15578; EC 7.3.2.4]
- modA (HV822_08900): molybdate ABC transporter substrate-binding protein [K02020]
- modB (HV822_08895): molybdate ABC transporter permease subunit [K02018]
- modC (HV822_08890): molybdenum ABC transporter ATP-binding protein [K02017; EC 7.3.2.5]
- HV822_05800: extracellular solute-binding protein [K02012]
- HV822_05795: iron ABC transporter permease [K02011]
- HV822_02560: ABC transporter ATP-binding protein [K02010; EC 7.2.2.7]
- HV822_09870: polyamine ABC transporter substrate-binding protein [K11073]
- HV822_10300: polyamine ABC transporter substrate-binding protein [K11073]
- HV822_10305: extracellular solute-binding protein [K11073]
- HV822_10285: ABC transporter permease subunit [K11074]
- HV822_10290: ABC transporter permease subunit [K11075]
- potA (HV822_10295): polyamine ABC transporter ATP-binding protein [K11076; EC 7.6.2.16]
- HV822_12775: ABC transporter substrate-binding protein [K07323]
- HV822_04895: MCE family protein [K02067]
- mlaD (HV822_12770): outer membrane lipid asymmetry maintenance protein MlaD [K02067]
- HV822_04885: MlaE family lipid ABC transporter permease subunit [K02066]
- mlaE (HV822_12765): lipid asymmetry maintenance ABC transporter permease subunit MlaE [K02066]
- HV822_12780: STAS domain-containing protein [K07122]
- HV822_04890: ATP-binding cassette domain-containing protein [K02065]
- HV822_12760: ATP-binding cassette domain-containing protein [K02065]
- HV822_06120: BMP family ABC transporter substrate-binding protein [K07335]
- HV822_07955: BMP family ABC transporter substrate-binding protein [K07335]
- HV822_10675: BMP family ABC transporter substrate-binding protein [K07335]
- HV822_06115: ABC transporter permease [K23535]
- HV822_08305: ABC transporter permease [K23535]
- HV822_10685: ABC transporter permease [K23535]
- HV822_06110: ABC transporter permease [K23536]
- HV822_08310: ABC transporter permease [K23536]
- HV822_10690: ABC transporter permease [K23536]
- HV822_06095: ATP-binding cassette domain-containing protein [K23537]
- HV822_08300: ABC transporter ATP-binding protein [K23537]
- HV822_10680: ABC transporter ATP-binding protein [K23537]
- HV822_09020: phosphate ABC transporter substrate-binding protein PstS family protein [K02040]
- HV822_09580: substrate-binding domain-containing protein [K02040]
- HV822_09025: ABC transporter permease subunit [K02037]
- pstA (HV822_09030): phosphate ABC transporter permease PstA [K02038]
- pstB (HV822_09035): phosphate ABC transporter ATP-binding protein PstB [K02036; EC 7.3.2.1]
- HV822_14555: putative selenate ABC transporter substrate-binding protein [K02044]
- phnE (HV822_14540): phosphonate ABC transporter, permease protein PhnE [K02042]
- HV822_14545: ABC transporter permease [K02042]
- HV822_14550: phosphonate ABC transporter ATP-binding protein [K02041; EC 7.3.2.2]
- HV822_10565: ABC transporter substrate-binding protein [K23055]
- HV822_10570: ABC transporter permease [K23056]
- HV822_10575: ABC transporter permease [K23057]
- HV822_10560: ATP-binding cassette domain-containing protein [K23058; EC 7.4.2.1]
- HV822_14375: ABC transporter substrate-binding protein [K01999]
- HV822_14530: branched-chain amino acid ABC transporter substrate-binding protein [K01999]
- livH (HV822_14525): high-affinity branched-chain amino acid ABC transporter permease LivH [K01997]
- livM (HV822_14520): high-affinity branched-chain amino acid ABC transporter permease LivM [K01998]
- livG (HV822_14515): high-affinity branched-chain amino acid ABC transporter ATP-binding protein LivG [K01995]
- HV822_14510: ATP-binding cassette domain-containing protein [K01996]
- urtA (HV822_05280): urea ABC transporter substrate-binding protein [K11959]
- urtB (HV822_05285): urea ABC transporter permease subunit UrtB [K11960]
- urtC (HV822_05290): urea ABC transporter permease subunit UrtC [K11961]
- urtD (HV822_05295): urea ABC transporter ATP-binding protein UrtD [K11962]
- urtE (HV822_05300): urea ABC transporter ATP-binding subunit UrtE [K11963]
- HV822_15810: extracellular solute-binding protein [K13893]
